A KEGG organism pathway
Organism: Celeribacter marinus (Prokaryotes > Bacteria > Alphaproteobacteria > Celeribacter)
Genes are placed on KEGG's reference pathway by orthology. The organism may not use every step.

[Reaction sequence 1]
(1) UDP-glucose => UDP-glucuronate. UDP-glucose + H2O + 2 NAD+ <=> UDP-glucuronate + 2 NADH + 2 H+ (R00286, EC 1.1.1.22). Catalysed by UDPglucose 6-dehydrogenase: IMCC12053_367, IMCC12053_6.
(2) UDP-glucuronate <=> UDP-D-galacturonate (R01385, EC 5.1.3.6). Catalysed by UDP-glucuronate 4-epimerase: IMCC12053_368.

[Further reactions]
- L-Galactose => L-Galactono-1,4-lactone. L-Galactose + NAD+ <=> L-Galactono-1,4-lactone + NADH + H+ (R07675, EC 1.1.1.122). Catalysed by D-threo-aldose 1-dehydrogenase: IMCC12053_285, IMCC12053_3081.
- D-Glucuronolactone <=> D-Glucarate. D-Glucuronolactone + NAD+ + 2 H2O <=> D-Glucarate + NADH + H+ (R02957, EC 1.2.1.3). Catalysed by aldehyde dehydrogenase (NAD+): IMCC12053_1158.
- 2,5-Dioxopentanoate <=> 2-Oxoglutarate. 2,5-Dioxopentanoate + NADP+ + H2O <=> 2-Oxoglutarate + NADPH + H+ (R00264, EC 1.2.1.26, 1.2.1.3). Catalysed by aldehyde dehydrogenase (NAD+): IMCC12053_1158; 2,5-dioxopentanoate dehydrogenase: IMCC12053_670.
- L-Arabinonate <=> 2-Dehydro-3-deoxy-L-arabinonate. L-Arabinonate <=> 2-Dehydro-3-deoxy-L-arabinonate + H2O (R02522, EC 4.2.1.25). Catalysed by L-arabonate dehydrase: IMCC12053_1224.

Name of this pathway: Ascorbate and aldarate metabolism - Celeribacter marinus
KEGG pathway cmar00053
Class: Metabolism > Carbohydrate metabolism

[Modules complete in this genome]
- UDP-GlcA/GalA biosynthesis, UDP-Glc => UDP-GlcA => UDP-GalA (M00999)
